Coenzyme metabolism > prenylquinone biosynthesis > ubiquinone biosynthesis
Setaria viridis, MapMan bin assignment (PLAZA 5.0)

Identifier: 7.8.3
Parent bin: Coenzyme metabolism > prenylquinone biosynthesis
Child terms with annotated genes: Coenzyme metabolism > prenylquinone biosynthesis > ubiquinone biosynthesis > 4-hydroxybenzoate:polyprenyl diphosphate transferase (COQ2) (3); Coenzyme metabolism > prenylquinone biosynthesis > ubiquinone biosynthesis > hexaprenyldihydroxybenzoate O-methyltransferase (COQ3) (2); Coenzyme metabolism > prenylquinone biosynthesis > ubiquinone biosynthesis > C-methyltransferase (COQ5) (1); Coenzyme metabolism > prenylquinone biosynthesis > ubiquinone biosynthesis > hydroxylase (COQ6) (1)

Coenzyme metabolism > prenylquinone biosynthesis > ubiquinone biosynthesis > 4-hydroxybenzoate:polyprenyl diphosphate transferase (COQ2) (3):
LOC117841016, LOC117841674, Sevir.4G176600

Coenzyme metabolism > prenylquinone biosynthesis > ubiquinone biosynthesis > hexaprenyldihydroxybenzoate O-methyltransferase (COQ3) (2):
LOC117838066, LOC117853252

Coenzyme metabolism > prenylquinone biosynthesis > ubiquinone biosynthesis > C-methyltransferase (COQ5) (1):
LOC117867100

Coenzyme metabolism > prenylquinone biosynthesis > ubiquinone biosynthesis > hydroxylase (COQ6) (1):
- LOC117837527 (uncharacterized LOC117837527)
